Organism: Erysiphe neolycopersici. Proteins placed by automatic annotation (unreviewed entries).

Member: molybdopterin synthase sulfurtransferase (EC 2.8.1.11); molybdopterin-synthase adenylyltransferase (EC 2.7.7.80). Genes: uba4 (OnM2_018015, A0A420I485)
  [molybdopterin-synthase sulfur-carrier protein]-C-terminal Gly-Gly-AMP + S-sulfanyl-L-cysteinyl-[cysteine desulfurase] + AH2 = [molybdopterin-synthase sulfur-carrier protein]-C-terminal-Gly-aminoethanethioate + L-cysteinyl-[cysteine desulfurase] + A + AMP + 2 H(+) [RHEA:48612]
  [molybdopterin-synthase sulfur-carrier protein]-C-terminal Gly-Gly + ATP + H(+) = [molybdopterin-synthase sulfur-carrier protein]-C-terminal Gly-Gly-AMP + diphosphate [RHEA:43616]
Other members. Genes: NCS6 (OnM2_088019, A0A420HDZ5), NCS2 (OnM2_071021, A0A420HK83), OnM2_061008 (A0A420HPD4), URM1 (OnM2_060062, A0A420HPS7), OnM2_052062 (A0A420HS52), OnM2_046053 (A0A420HU49), OnM2_024048 (A0A420I1T0), OnM2_017036 (A0A420I4R5)

Pathway: 5-methoxycarbonylmethyl-2-thiouridine-tRNA biosynthesis (trna modification) in Erysiphe neolycopersici.
